A KEGG organism pathway
Organism: Methylovorus glucosotrophus (Prokaryotes > Bacteria > Betaproteobacteria > Methylovorus)
Derived from the reference map by orthology, which does not show that the pathway is active here.

Reactions:
- (Z)-But-2-ene-1,2,3-tricarboxylate <=> (2S,3R)-3-Hydroxybutane-1,2,3-tricarboxylate. (2S,3R)-3-Hydroxybutane-1,2,3-tricarboxylate <=> (Z)-But-2-ene-1,2,3-tricarboxylate + H2O (R04425, EC 4.2.1.99). Catalysed by aconitate hydratase 2 / 2-methylisocitrate dehydratase: Msip34_0996.
- Propanoyl-CoA <=> Propionyladenylate. Propionyladenylate + CoA <=> AMP + Propanoyl-CoA (R00926, EC 6.2.1.1). Catalysed by acetyl-CoA synthetase: Msip34_1577.
- Propionyladenylate <=> Propanoate. ATP + Propanoate <=> Diphosphate + Propionyladenylate (R01354, EC 6.2.1.1). Catalysed by acetyl-CoA synthetase: Msip34_1577.
- Enzyme N6-(dihydrolipoyl)lysine => Enzyme N6-(lipoyl)lysine. Enzyme N6-(dihydrolipoyl)lysine + NAD+ <=> Enzyme N6-(lipoyl)lysine + NADH + H+ (R07618, EC 1.8.1.4). Catalysed by dihydrolipoyl dehydrogenase: Msip34_0657.
- beta-Alanine <=> 3-Oxopropanoate. beta-Alanine + 2-Oxoglutarate <=> 3-Oxopropanoate + L-Glutamate (R00908, EC 2.6.1.19). Catalysed by 4-aminobutyrate aminotransferase / (S)-3-amino-2-methylpropionate transaminase / 5-aminovalerate transaminase: Msip34_1203.
- Acetyl-CoA => Malonyl-CoA. ATP + Acetyl-CoA + HCO3- <=> ADP + Orthophosphate + Malonyl-CoA (R00742, EC 6.4.1.2). Catalysed by acetyl-CoA carboxylase, biotin carboxylase subunit: Msip34_0023; acetyl-CoA carboxylase carboxyl transferase subunit alpha: Msip34_1748; acetyl-CoA carboxylase carboxyl transferase subunit beta: Msip34_1544; acetyl-CoA carboxylase biotin carboxyl carrier protein: Msip34_0024.
- Succinate <=> Succinyl-CoA. ATP + Succinate + CoA <=> ADP + Orthophosphate + Succinyl-CoA (R00405, EC 6.2.1.5). Catalysed by succinyl-CoA synthetase alpha subunit: Msip34_0906; succinyl-CoA synthetase beta subunit: Msip34_0905.

Name of this pathway: Propanoate metabolism - Methylovorus glucosotrophus
KEGG pathway mei00640
Class: Metabolism > Carbohydrate metabolism
